EMBL GEMs Anaeromyxobacter dehalogenans 2CP 1: Transport, Outer Membrane Porin
Organism: Anaeromyxobacter dehalogenans 2CP 1
73 reactions and 4 genes.
The model file names no subsystems; reactions are grouped by the subsystem or pathway that their identifiers have in BiGG, VMH, KEGG or MetaCyc, so a group may be only a fragment of its pathway.

- 2',3'-Cyclic AMP [extracellular space] <=> 2',3'-Cyclic AMP [periplasm]. 23cAMP transport via diffusion (extracellular to periplasm), no gene assigned.
- 2',3'-Cyclic CMP [extracellular space] <=> 2',3'-Cyclic CMP [periplasm]. 23cCMP transport via diffusion (extracellular to periplasm), no gene assigned.
- 2',3'-Cyclic GMP [extracellular space] <=> 2',3'-Cyclic GMP [periplasm]. 23cGMP transport via diffusion (extracellular to periplasm), no gene assigned.
- 2',3'-Cyclic UMP [extracellular space] <=> 2',3'-Cyclic UMP [periplasm]. 23cUMP transport via diffusion (extracellular to periplasm), no gene assigned.
- 4-Hydroxy-benzyl alcohol [extracellular space] <=> 4-Hydroxy-benzyl alcohol [periplasm]. 4-hydroxy-benzyl alcohol transport via diffusion (extracellular to periplasm), encoded by WP_015934948.1 or WP_015935358.1.
- Acetate [extracellular space] <=> Acetate [periplasm]. Acetate transport via diffusion (extracellular to periplasm), encoded by WP_015934948.1 or WP_015935358.1.
- Adenine [extracellular space] <=> Adenine [periplasm]. Adenine transport via diffusion (extracellular to periplasm), no gene assigned.
- D-Alanyl-D-alanine [extracellular space] <=> D-Alanyl-D-alanine [periplasm]. D-alanyl-D-alanine (DalaDala) transport via diffusion (extracellular to periplasm), no gene assigned.
- L-Arginine [extracellular space] <=> L-Arginine [periplasm]. L-arginine transport via diffusion (extracellular to periplasm), no gene assigned.
- Arsenite [extracellular space] <=> Arsenite [periplasm]. Arsenite transport via diffusion (extracellular to periplasm), no gene assigned.
- L-Aspartate [extracellular space] <=> L-Aspartate [periplasm]. L-aspartate transport via diffusion (extracellular to periplasm), no gene assigned.
- Butyrate (n-C4:0) [extracellular space] <=> Butyrate (n-C4:0) [periplasm]. Butyrate transport via diffusion (extracellular to periplasm), encoded by WP_015934948.1 or WP_015935358.1.
- Calcium [extracellular space] <=> Calcium [periplasm]. Calcium (Ca+2) transport via diffusion (extracellular to periplasm) (EC 3.6.3.8), encoded by WP_015934948.1 or WP_015935358.1.
- Cadmium [extracellular space] <=> Cadmium [periplasm]. Cadmium (Cd+2) transport via diffusion (extracellular to periplasm), encoded by WP_015934948.1 or WP_015935358.1.
- Chloride [extracellular space] <=> Chloride [periplasm]. Chloride (Cl-1) transport via diffusion (extracellular to periplasm), encoded by WP_015934948.1 or WP_015935358.1.
- CO2 [extracellular space] <=> CO2 [periplasm]. CO2 transport via diffusion (extracellular to periplasm), encoded by WP_015934948.1 or WP_015935358.1.
- Co2+ [extracellular space] <=> Co2+ [periplasm]. Cobalt (Co+2) transport via diffusion (extracellular to periplasm), encoded by WP_015934948.1 or WP_015935358.1.
- Cu2+ [extracellular space] <=> Cu2+ [periplasm]. Copper (Cu+2) transport via diffusion (extracellular to periplasm), encoded by WP_015934948.1 or WP_015935358.1.
- Cu+ [extracellular space] <=> Cu+ [periplasm]. Copper (Cu+1) transport via diffusion (extracellular to periplasm), encoded by WP_015934948.1 or WP_015935358.1.
- Decanoate (n-C10:0) [extracellular space] <=> Decanoate (n-C10:0) [periplasm]. Decanoate transport via diffusion (extracellular to periplasm), no gene assigned.
- D-Lactate [extracellular space] <=> D-Lactate [periplasm]. D-lactate transport via diffusion (extracellular to periplasm), no gene assigned.
- Ethanol [extracellular space] <=> Ethanol [periplasm]. Ethanol transport via diffusion (extracellular to periplasm), encoded by WP_015934948.1 or WP_015935358.1.
- Fe2+ [extracellular space] <=> Fe2+ [periplasm]. Iron (II) transport via diffusion (extracellular to periplasm), encoded by WP_015934948.1 or WP_015935358.1.
- Fe3+ [extracellular space] <=> Fe3+ [periplasm]. Iron (III) transport via diffusion (extracellular to periplasm), encoded by WP_015934948.1 or WP_015935358.1.
- Formate [extracellular space] <=> Formate [periplasm]. Formate transport via diffusion (extracellular to periplasm), encoded by WP_015934948.1 or WP_015935358.1.
- Fumarate [extracellular space] <=> Fumarate [periplasm]. Fumarate transport via diffusion (extracellular to periplasm), no gene assigned.
- D-Galacturonate [extracellular space] <=> D-Galacturonate [periplasm]. D-galacturonate transport via diffusion (extracellular to periplasm), encoded by WP_015934948.1 or WP_015935358.1.
- D-Gluconate [extracellular space] <=> D-Gluconate [periplasm]. D-gluconate transport via diffusion (extracellular to periplasm), no gene assigned.
- D-Glucose [extracellular space] <=> D-Glucose [periplasm]. Glucose transport via diffusion (extracellular to periplasm), encoded by WP_015935305.1.
- D-Glucuronate [extracellular space] <=> D-Glucuronate [periplasm]. D-glucuronat transport via diffusion (extracellular to periplasm), encoded by WP_015934948.1 or WP_015935358.1.
- Glycerol [extracellular space] <=> Glycerol [periplasm]. Glycerol transport via diffusion (extracellular to periplasm), encoded by WP_015934948.1 or WP_015935358.1.
- Reduced glutathione [extracellular space] <=> Reduced glutathione [periplasm]. Glutathione transport via diffusion (extracellular to periplasm), no gene assigned.
- H2O [extracellular space] <=> H2O [periplasm]. H2O transport via diffusion (extracellular to periplasm), encoded by WP_015934609.1 or WP_015934948.1 or WP_015935358.1 (can also be spontaneous).
- H2 [extracellular space] <=> H2 [periplasm]. Hydrogen transport via diffusion (extracellular to periplasm), encoded by WP_015934948.1 or WP_015935358.1.
- 3-hydroxycinnamic acid [extracellular space] <=> 3-hydroxycinnamic acid [periplasm]. 3-hydroxycinnamic acid transport via diffusion (extracellular to periplasm), no gene assigned.
- L-Histidine [extracellular space] <=> L-Histidine [periplasm]. L-histidine transport via diffusion (extracellular to periplasm), no gene assigned.
- 3-(3-hydroxy-phenyl)propionate [extracellular space] <=> 3-(3-hydroxy-phenyl)propionate [periplasm]. 3-(3-hydroxyphenyl)propionate transport via diffusion (extracellular to periplasm), no gene assigned.
- H+ [extracellular space] <=> H+ [periplasm]. Proton transport via diffusion (extracellular to periplasm), encoded by WP_015934948.1 or WP_015935358.1.
- Hexanoate (n-C6:0) [extracellular space] <=> Hexanoate (n-C6:0) [periplasm]. Hexanoate transport via diffusion (extracellular to periplasm), no gene assigned.
- Hypoxanthine [extracellular space] <=> Hypoxanthine [periplasm]. Hypoxanthine transport via diffusion (extracellular to periplasm), encoded by WP_015934948.1 or WP_015935358.1.
- L-Isoleucine [extracellular space] <=> L-Isoleucine [periplasm]. L-isoleucine transport via diffusion (extracellular to periplasm), encoded by WP_015934948.1 or WP_015935358.1.
- Potassium [extracellular space] <=> Potassium [periplasm]. Potassium transport via diffusion (extracellular to periplasm), encoded by WP_015934948.1 or WP_015935358.1.
- L-Leucine [extracellular space] <=> L-Leucine [periplasm]. L-leucine transport via diffusion (extracellular to periplasm), encoded by WP_015934948.1 or WP_015935358.1.
- L-Lactate [extracellular space] <=> L-Lactate [periplasm]. L-lactate transport via diffusion (extracellular to periplasm), no gene assigned.
- L-Lysine [extracellular space] <=> L-Lysine [periplasm]. L-lysine transport via diffusion (extracellular to periplasm), encoded by WP_015934948.1 or WP_015935358.1.
- D-Malate [extracellular space] <=> D-Malate [periplasm]. D-Malate transport via diffusion (extracellular to periplasm), no gene assigned.
- Methanol [extracellular space] <=> Methanol [periplasm]. Methanol transport via diffusion (extracellular to periplasm), encoded by WP_015934948.1 or WP_015935358.1.
- Magnesium [extracellular space] <=> Magnesium [periplasm]. Magnesium (Mg+2) transport via diffusion (extracellular to periplasm), encoded by WP_015934948.1 or WP_015935358.1.
- Mn2+ [extracellular space] <=> Mn2+ [periplasm]. Manganese (Mn+2) transport via diffusion (extracellular to periplasm), encoded by WP_015934948.1 or WP_015935358.1.
- Molybdate [extracellular space] <=> Molybdate [periplasm]. Molybdate transport via diffusion (extracellular to periplasm), encoded by WP_015934948.1 or WP_015935358.1.
- Methanesulfonate [extracellular space] <=> Methanesulfonate [periplasm]. Methanesulfonate transport via diffusion (extracellular to periplasm), encoded by WP_015934948.1 or WP_015935358.1.
- Nitrous oxide [extracellular space] <=> Nitrous oxide [periplasm]. Nitrious oxide transport via diffusion (extracellular to periplasm), no gene assigned.
- Sodium [extracellular space] <=> Sodium [periplasm]. Sodium transport via diffusion (extracellular to periplasm), encoded by WP_015934948.1 or WP_015935358.1.
- Ammonium [extracellular space] <=> Ammonium [periplasm]. Ammonia transport via diffusion (extracellular to periplasm), encoded by WP_015934948.1 or WP_015935358.1 (can also be spontaneous).
- Nickel [extracellular space] <=> Nickel [periplasm]. Nickel transport via diffusion (extracellular to periplasm), encoded by WP_015934948.1 or WP_015935358.1.
- Nitrite [extracellular space] <=> Nitrite [periplasm]. Nitrite transport via diffusion (extracellular to periplasm), encoded by WP_015934948.1 or WP_015935358.1.
- Nitrate [extracellular space] <=> Nitrate [periplasm]. Nitrate transport via diffusion (extracellular to periplasm), encoded by WP_015934948.1 or WP_015935358.1.
- Oxaloacetate [extracellular space] <=> Oxaloacetate [periplasm]. Oxaloacetate transport via diffusion extracellular to periplasm (EC 5.3.2.2), no gene assigned.
- Octanoate (n-C8:0) [extracellular space] <=> Octanoate (n-C8:0) [periplasm]. Octanoate transport via diffusion (extracellular to periplasm), no gene assigned.
- Orotate [extracellular space] <=> Orotate [periplasm]. Orotate transport via diffusion (extracellular to periplasm), no gene assigned.
- Phosphate [extracellular space] <=> Phosphate [periplasm]. Phosphate transport via diffusion (extracellular to periplasm), encoded by WP_015934948.1 or WP_015935358.1.
- Propionate (n-C3:0) [extracellular space] <=> Propionate (n-C3:0) [periplasm]. Propionate transport via diffusion, encoded by WP_015934948.1 or WP_015935358.1.
- Pyridoxamine [extracellular space] <=> Pyridoxamine [periplasm]. Pyridoxamine transport via diffusion (extracellular), no gene assigned.
- Pyruvate [extracellular space] <=> Pyruvate [periplasm]. Pyruvate transport via diffusion (extracellular to periplasm), encoded by WP_015934948.1 or WP_015935358.1.
- Sulfite [extracellular space] <=> Sulfite [periplasm]. Sulfite transport via diffusion (extracellular to periplasm), encoded by WP_015934948.1 or WP_015935358.1.
- Sulfate [extracellular space] <=> Sulfate [periplasm]. Sulfate transport via diffusion (extracellular to periplasm), encoded by WP_015934948.1 or WP_015935358.1.
- Succinate [extracellular space] <=> Succinate [periplasm]. Succinate transport via diffusion (extracellular to periplasm), no gene assigned.
- D-tartrate [extracellular space] <=> D-tartrate [periplasm]. D-tartrate transport via diffusion (extracellular to periplasm), no gene assigned.
- Taurine [extracellular space] <=> Taurine [periplasm]. Taurine transport via diffusion (extracellular to periplasm), encoded by WP_015934948.1 or WP_015935358.1.
- Thiosulfate [extracellular space] <=> Thiosulfate [periplasm]. Thiosulfate transport via diffusion (extracellular to periplasm), encoded by WP_015934948.1 or WP_015935358.1.
- Uracil [extracellular space] <=> Uracil [periplasm]. Uracil transport via diffusion (extracellular to periplasm), no gene assigned.
- L-Valine [extracellular space] <=> L-Valine [periplasm]. L-valine transport via diffusion (extracellular to periplasm), encoded by WP_015934948.1 or WP_015935358.1.
- Zinc [extracellular space] <=> Zinc [periplasm]. Zinc (Zn+2) transport via diffusion (extracellular to periplasm), encoded by WP_015934948.1 or WP_015935358.1.

Genes: WP_015934948.1, WP_015935358.1, WP_015935305.1, WP_015934609.1